Organism: Haemonchus placei. Proteins placed by automatic annotation (unreviewed entries).

Member: ribonucleoside-diphosphate reductase (EC 1.17.4.1). Genes: HPLM_LOCUS16292 (A0A3P7XIA4)
  a 2'-deoxyribonucleoside 5'-diphosphate + [thioredoxin]-disulfide + H2O = a ribonucleoside 5'-diphosphate + [thioredoxin]-dithiol [RHEA:23252]

Pathway: DNA replication (genetic information processing) in Haemonchus placei.
